Organism: Linderina pennispora. Proteins placed by automatic annotation (unreviewed entries).

Sub-pathway: D-ribose 5-phosphate from beta-D-ribopyranose
Step 2 of 2: ribokinase (EC 2.7.1.15). Genes: DL89DRAFT_226297 (A0A1Y1VZZ2)
  D-ribose + ATP = D-ribose 5-phosphate + ADP + H(+) [RHEA:13697]

Pathway: D-ribose degradation (carbohydrate metabolism) in Linderina pennispora.
